Organism: Chlamydomonas reinhardtii
Source: MapMan bin assignment (PLAZA 5.0)

Genes assigned to this bin (2):
- CHLRE_07g350400v5 (uncharacterized protein)
- CHLRE_16g671900v5 (uncharacterized protein)

MapMan bin: Protein modification > protein folding > peptidyl-prolyl isomerase (Parvulin)
Identifier: 18.13.4
Parent bin: Protein modification > protein folding
